GDP-L-galactose biosynthesis

Organism: Zea mays M162W
Source: MaizeGDB_E2P2_M162W E2P2 pathway table (computationally predicted pathway/genome database)
The source copy stores no step order; order and directions below are inferred from shared metabolites.

Identifier: PWY-5115
Pathway class: GDP-sugar Biosynthesis
Linked pathways: GDP-α-D-mannose -> GDP-mannose biosynthesis; GDP-β-L-galactose -> L-ascorbate biosynthesis I (L-galactose pathway)
Evidence in the reference record: computational

Summary (from the reference record of this pathway):
General Information: GDP-L-galactose is a nucleotide-sugar that is used as biosynthetic precursor of L-galactosyl residues in polysaccharides and oligosaccharides in plants [PMID 15134748, 14991405]. The L-galactosyl residues of cell wall polysaccharides, as well as those of glycoproteins only represent relatively minor components of those compounds, which helps explain the relative scarcity of information available concerning their biosynthesis. Importantly, GDP-L-galactose is also used in L-ascorbate biosynthesis I (L-galactose pathway) in plants. Enzymatic steps: The key enzyme for the conversion of GDP-D-mannose to GDP-L-galactose is the bifunctional GDP-D-mannose 3",5"-epimerase (GME) which catalyzes the reversible, dual epimerization of GDP-D-mannose into both GDP-L-galactose and GDP-L-gulose [PMID 12954627, 16413588].

Reaction steps:
1. GDP-β-L-gulose <=> GDP-α-D-mannose (EC 5.1.3; RXN-7771)
   no enzyme is linked to this step in the database
2. GDP-α-D-mannose <=> GDP-β-L-galactose (EC 5.1.3.18; RXN-1882)
   enzyme: GDP-mannose 3,5-epimerase, encoded by Zm00033ab050680, Zm00033ab177370

Genes (2): Zm00033ab050680, Zm00033ab177370
